Protein modification > targeting peptide maturation > plastid
Lolium perenne, MapMan bin assignment (PLAZA 5.0)

Identifier: 18.11.3
Parent bin: Protein modification > targeting peptide maturation
Child terms with annotated genes: Protein modification > targeting peptide maturation > plastid > plastidial protease (EGY) (3); Protein modification > targeting peptide maturation > plastid > plastidial inner envelope protease (AraSP) (1); Protein modification > targeting peptide maturation > plastid > carboxy-terminal processing peptidase (CtpA) (3); Protein modification > targeting peptide maturation > plastid > plastidic signal peptidase (PLSP/TPP) (4); Protein modification > targeting peptide maturation > plastid > stromal processing peptidase (SPP) (2)

Protein modification > targeting peptide maturation > plastid > plastidial protease (EGY) (3):
V3.Lp_chr5_0G10820 V3.Lp_chr4_0G4042 V3.Lp_chr4_0G4040

Protein modification > targeting peptide maturation > plastid > plastidial inner envelope protease (AraSP) (1):
V3.Lp_chr4_0G16882

Protein modification > targeting peptide maturation > plastid > carboxy-terminal processing peptidase (CtpA) (3):
V3.Lp_chr7_0.1G3144, V3.Lp_chr3_0G14292, V3.Lp_chr5_0G17566

Protein modification > targeting peptide maturation > plastid > plastidic signal peptidase (PLSP/TPP) (4):
- V3.Lp_chr4_0G14950
- V3.Lp_chr4_0G4902
- V3.Lp_chr5_0G14144
- V3.Lp_chr5_0G17388

Protein modification > targeting peptide maturation > plastid > stromal processing peptidase (SPP) (2):
V3.Lp_chr6_0G20014, V3.Lp_chr7_0.1G9938
